Beta-carotene biosynthesis in Aspergillus bombycis

Class: Carotenoid biosynthesis. Proteins placed by automatic annotation (unreviewed entries).

Member: lycopene beta-cyclase (EC 5.5.1.19); 15-cis-phytoene synthase (EC 2.5.1.32). Genes: ABOM_003224 (A0A1F8A969)
  gamma-carotene = all-trans-beta-carotene [RHEA:32239]
  all-trans-lycopene = gamma-carotene [RHEA:32219]
  2 (2E,6E,10E)-geranylgeranyl diphosphate = 15-cis-phytoene + 2 diphosphate [RHEA:34475]
